DTDP-L-rhamnose biosynthesis in Enterococcus faecalis

Class: Carbohydrate biosynthesis. Proteins placed by automatic annotation (unreviewed entries).

Member: dTDP-4-dehydrorhamnose 3,5-epimerase (EC 5.1.3.13). Genes: O88082
  dTDP-4-dehydro-6-deoxy-alpha-D-glucose = dTDP-4-dehydro-beta-L-rhamnose [RHEA:16969]
Other members. Genes: rfbD (EY666_12935, O88084)
